Sulfur relay system - Sinorhizobium americanum
KEGG pathway same04122
Organism: Sinorhizobium americanum (Prokaryotes > Bacteria > Alphaproteobacteria > Sinorhizobium)
Genes are placed on KEGG's reference pathway by orthology. The organism may not use every step.
Class: Genetic Information Processing > Folding, sorting and degradation

Ubiquitin and ubiquitin-like proteins (Ubls) are signalling messengers that control many cellular functions, such as cell proliferation, apoptosis, and DNA repair. It is suggested that Ub-protein modification evolved from prokaryotic sulfurtransfer systems. Molybdenum cofactor (Moco) and thiamin are sulfur-containing cofactors whose biosynthesis includes a key sulfur transfer step that uses unique sulfur carrier proteins, MoaD and ThiS. Ubiquitin, MoaD, and ThiS are all structurally related proteins whose C-termini are activated through adenylation by homologous E1-like enzymes. s2T biosynthesis may share similar chemistry with Moco and thiamin synthesis. In Saccharomyces cerevisiae, Urm1 and Uba4 function as part of a ubl protein conjugation system, though they have sequence homology to bacterial sulfur-transfer enzymes and the ability to function in sulfur transfer.

## Interactions and regulation (reference wiring, genes placed by orthology)
- nifS/SAMCFNEI73_pB0505 [iscS] activates sseA.
- nifS/SAMCFNEI73_pB0505 [iscS] activates SAMCFNEI73_Ch3052 [tusA].
- SAMCFNEI73_Ch1230 [moaD] binds moeZ.
- SAMCFNEI73_Ch1230 [moaD] activates moaE.
- nifS/SAMCFNEI73_pB0505 [iscS] activates moeZ.

## Genes
- nifS (SAMCFNEI73_Ch1926): cysteine desulfurase NifS [K04487; EC 2.8.1.7]
- nifS (SAMCFNEI73_pB0095): nitrogen fixation protein NifS [K04487; EC 2.8.1.7]
- SAMCFNEI73_pB0505: cysteine desulfurase [K04487; EC 2.8.1.7]
- sseA (SAMCFNEI73_Ch1782): 3-mercaptopyruvate sulfurtransferase [K01011; EC 2.8.1.1, 2.8.1.2]
- SAMCFNEI73_Ch3052: hypothetical protein [K04085; EC 2.8.1.-]
- mnmA (SAMCFNEI73_Ch3120): tRNA-specific 2-thiouridylase MnmA [K00566; EC 2.8.1.13]
- moaE (SAMCFNEI73_Ch1229): molybdopterin synthase catalytic subunit MoaE [K03635; EC 2.8.1.12]
- moaA (SAMCFNEI73_Ch2090): molybdenum cofactor biosynthesis protein [K03639; EC 4.1.99.22]
- SAMCFNEI73_Ch1230: molybdopterin converting factor subunit [K03636]
- moeZ (SAMCFNEI73_Ch0150): adenylyltransferase/sulfurtransferase MoeZ [K21029; EC 2.7.7.80]
- moaC (SAMCFNEI73_Ch1734): molybdenum cofactor biosynthesis protein [K03637; EC 4.6.1.17]
